Organism: Antarctobacter heliothermus. Proteins placed by automatic annotation (unreviewed entries).

Sub-pathway: UDP from UMP (UMPK route)
Step 1 of 1: UMP kinase (EC 2.7.4.22). Genes: pyrH (ANTHELSMS3_03617, A0A222E817)
  UMP + ATP = UDP + ADP [RHEA:24400]

Sub-pathway: CTP from UDP
Step 2 of 2: CTP synthase (glutamine hydrolyzing) (EC 6.3.4.2). Genes: pyrG (ANTHELSMS3_04295, A0A222E9K0)
  UTP + L-glutamine + ATP + H2O = CTP + L-glutamate + ADP + phosphate + 2 H(+) [RHEA:26426]
  UTP + NH4(+) + ATP = CTP + ADP + phosphate + 2 H(+) [RHEA:16597]
  L-glutamine + H2O = L-glutamate + NH4(+) [RHEA:15889]

Pathway: CTP biosynthesis via de novo pathway (pyrimidine metabolism) in Antarctobacter heliothermus.
